Lysine metabolism in Propionibacterium sp HGH0353
Subsystem of AGORA2 Propionibacterium sp HGH0353, a genome-scale metabolic model of Propionibacterium sp HGH0353, version 2.01. It holds 5 reactions and 4 genes.
Reactions are grouped by the subsystem they have in other AGORA2 strains.

1. L-2-Amino-6-oxopimelate conversion to 2,3,4,5-Tetrahydrodipicolinate (spontaneous)
   L-2-Amino-6-oxopimelate → Water + proton + 2,3,4,5-Tetrahydrodipicolinate  (cytoplasm)
   MetaNetX MNXR15641

2. tetrahydrodipicolinate succinylase, EC 2.3.1.117
   Water + Succinyl-CoA + 2,3,4,5-Tetrahydrodipicolinate → Coenzyme A + N-Succinyl-2-L-amino-6-oxoheptanedioate  (cytoplasm)
   Genes: HMPREF1485_RS08980
   MetaNetX MNXR5036

3. succinyl-diaminopimelate desuccinylase, EC 3.5.1.18
   Water + N-Succinyl-LL-2,6-diaminoheptanedioate → LL-2,6-Diaminoheptanedioate + Succinate  (cytoplasm)
   Genes: HMPREF1485_RS08995
   MetaNetX MNXR4792

4. diaminopimelate epimerase, EC 5.1.1.7
   LL-2,6-Diaminoheptanedioate ⇌ meso-2,6-Diaminoheptanedioate  (cytoplasm)
   Genes: HMPREF1485_RS10690
   MetaNetX MNXR1432

5. diaminopimelate decarboxylase, EC 4.1.1.20
   meso-2,6-Diaminoheptanedioate + proton → Carbon dioxide + L-lysine  (cytoplasm)
   Genes: HMPREF1485_RS11900
   MetaNetX MNXR1430

Genes: HMPREF1485_RS11900, HMPREF1485_RS10690, HMPREF1485_RS08995, HMPREF1485_RS08980